Folate metabolism in Selenomonas bovis DSM 23594
Subsystem of AGORA2 Selenomonas bovis DSM 23594, a genome-scale metabolic model of Selenomonas bovis DSM 23594, version 2.01. It holds 20 reactions and 13 genes.

1. 4-amino-4-deoxychorismate synthase, EC 2.6.1.85
   chorismate + L-glutamine → 4-amino-4-deoxychorismate + L-glutamate  (cytosol)
   Genes: F599_RS0108710
   MetaNetX MNXR30623

2. 4-aminobenzoate synthase, EC 4.1.3.38
   4-amino-4-deoxychorismate → 4-Aminobenzoate + H+ + Pyruvate  (cytosol)
   MetaNetX MNXR467

3. dihydropteroate synthase, EC 2.5.1.15
   2-Amino-4-hydroxy-6-hydroxymethyl-7,8-dihydropteridine + 4-Aminobenzoate → Dihydropteroate + H2O  (cytosol)
   Genes: F599_RS0103885
   MetaNetX MNXR1587

4. dihydrofolate synthase, EC 6.3.2.12
   ATP + Dihydropteroate + L-glutamate → ADP + 7,8-Dihydrofolate + H+ + phosphate  (cytosol)
   Genes: F599_RS0109075 and F599_RS0109075
   MetaNetX MNXR32670

5. Dihydrofolate Reductase, EC 1.5.1.3
   7,8-Dihydrofolate + H+ + NADPH ⇌ NADP+ + 5,6,7,8-Tetrahydrofolate  (cytosol)
   Rhea 15012; KEGG R00939; MetaNetX MNXR97401

6. TetrahydrofolateL-glutamate gamma-ligase (ADP-forming), EC 6.3.2.17
   ATP + L-glutamate + 5,6,7,8-Tetrahydrofolate → ADP + H+ + phosphate + Tetrahydrofolyl-[Glu](2)  (cytosol)
   Genes: F599_RS0109075 and F599_RS0109075
   MetaNetX MNXR82872

7. Formate-Tetrahydrofolate Ligase, EC 6.3.2.17
   ATP + Formate + 5,6,7,8-Tetrahydrofolate → 10-Formyltetrahydrofolate + ADP + phosphate  (cytosol)
   Genes: F599_RS0104370
   MetaNetX MNXR2319

8. Folylpolyglutamate Synthetase (10Fthf), EC 6.3.2.17
   10-Formyltetrahydrofolate + ATP + 4 L-glutamate → 10-formyltetrahydrofolate-[Glu](5) + ADP + 3 H2O + H+ + phosphate  (cytosol)
   Genes: F599_RS0109075 and F599_RS0109075
   MetaNetX MNXR81305

9. Methenyltetrahydrofolate Cyclohydrolase, EC 3.5.4.9
   H2O + 5,10-Methenyltetrahydrofolate ⇌ 10-Formyltetrahydrofolate + H+  (cytosol)
   Genes: F599_RS0104370 or (F599_RS0104365 and F599_RS0104365)
   Rhea 23703; KEGG R01655; MetaNetX MNXR101748

10. dihydropteroate synthase, EC 2.5.1.15
   2-Amino-4-hydroxy-6-hydroxymethyl-7,8-dihydropteridine diphosphate + 4-Aminobenzoate → Dihydropteroate + Diphosphate  (cytosol)
   Genes: F599_RS0103885
   MetaNetX MNXR69004

11. alkaline phosphatase (Dihydroneopterin), EC 3.1.3.1
   7,8-dihydroneopterin 3-triphosphate(4-) + 3 H2O → Dihydroneopterin + 2 H+ + 3 phosphate  (cytosol)
   Genes: F599_RS14990 or F599_RS0106115
   MetaNetX MNXR603

12. dihydroneopterin aldolase, EC 4.1.2.25
   Dihydroneopterin → 2-Amino-4-hydroxy-6-hydroxymethyl-7,8-dihydropteridine + glycolaldehyde  (cytosol)
   Genes: F599_RS0101695 or F599_RS0103880
   MetaNetX MNXR1567

13. 2-amino-4-hydroxy-6-hydroxymethyldihydropteridine diphosphokinase, EC 2.7.6.3
   2-Amino-4-hydroxy-6-hydroxymethyl-7,8-dihydropteridine + ATP → 2-Amino-4-hydroxy-6-hydroxymethyl-7,8-dihydropteridine diphosphate + AMP + H+  (cytosol)
   Genes: F599_RS14710
   MetaNetX MNXR55638

14. 5-Formethyltetrahydrofolate Cyclo-Ligase, EC 6.3.3.2
   5-formyltetrahydrofolate(2-) + ATP → ADP + 5,10-Methenyltetrahydrofolate + phosphate  (cytosol)
   Genes: F599_RS0106185
   Rhea 10491; KEGG R02301; MetaNetX MNXR99668

15. Methylenetetrahydrofolate Dehydrogenase (NADP), EC 1.5.1.5
   5,10-Methylenetetrahydrofolate + NADP+ ⇌ 5,10-Methenyltetrahydrofolate + NADPH  (cytosol)
   Genes: F599_RS0104365 and F599_RS0104365
   Rhea 22815; KEGG R01220; MetaNetX MNXR101749

16. methylenetetrahydrofolate reductase NADPH2, EC 1.5.1.20
   5-Methyltetrahydrofolate + NADP+ ⇌ 2 H+ + 5,10-Methylenetetrahydrofolate + NADPH  (cytosol)
   MetaNetX MNXR3645

17. GTP 7, 8-8, 9-Dihydrolase, EC 3.5.4.16
   GTP + H2O → Formamidopyrimidine nucleoside triphosphate  (cytosol)
   Genes: F599_RS0103890 or F599_RS0103065
   MetaNetX MNXR2834

18. Formamidopyrimidine Nucleoside Triphosphate 7, 8-8, 9-Dihydrolase, EC 3.5.4.16
   Formamidopyrimidine nucleoside triphosphate + H2O → 2,5-Diaminopyrimidine nucleoside triphosphate + Formate + H+  (cytosol)
   Genes: F599_RS0103890 or F599_RS0103065
   MetaNetX MNXR85297

19. GTP 7, 8-8, 9-Dihydrolase, EC 3.5.4.16
   2,5-Diaminopyrimidine nucleoside triphosphate → 2,5-Diamino-6-(5-triphosphoryl-3,4-trihydroxy-2-oxopentyl)- amino-4-oxopyrimidine  (cytosol)
   Genes: F599_RS0103890 or F599_RS0103065
   MetaNetX MNXR74388

20. 2-Amino-4-Hydroxy-6- (Erythro-1, 2, 3-Trihydroxypropyl) Dihydropteridine Triphosphate 7, 8-8, 9-Dihydrolase, EC 3.5.4.16
   7,8-dihydroneopterin 3-triphosphate(4-) + H2O → 2,5-Diamino-6-(5-triphosphoryl-3,4-trihydroxy-2-oxopentyl)- amino-4-oxopyrimidine  (cytosol)
   Genes: F599_RS0103890 or F599_RS0103065
   MetaNetX MNXR74304